AMP biosynthesis via salvage pathway in Brevibacterium casei

Class: Purine metabolism. Proteins placed by automatic annotation (unreviewed entries).

Sub-pathway: AMP from ADP
Step 1 of 1: adenylate kinase (EC 2.7.4.3). Genes: adk (I6H47_08730, A0A7T4DHP3)
  AMP + ATP = 2 ADP [RHEA:12973]

Sub-pathway: AMP from adenine
Step 1 of 1: adenine phosphoribosyltransferase (EC 2.4.2.7). Genes: apt (I6H47_15230, A0A7T4DI99)
  AMP + diphosphate = 5-phospho-alpha-D-ribose 1-diphosphate + adenine [RHEA:16609]
